Glycine biosynthesis in Corynebacterium uterequi

Class: Amino-acid biosynthesis. Proteins placed by automatic annotation (unreviewed entries).

Sub-pathway: glycine from L-serine
Step 1 of 1: glycine hydroxymethyltransferase (EC 2.1.2.1). Genes: glyA (CUTER_03845, A0A0G3HDJ9)
  (6R)-5,10-methylene-5,6,7,8-tetrahydrofolate + glycine + H2O = (6S)-5,6,7,8-tetrahydrofolate + L-serine [RHEA:15481]
